# Naphthalene degradation - Latilactobacillus parasakei 5-91
KEGG pathway lpae00626
Organism: Latilactobacillus parasakei 5-91
The steps and any description are KEGG's general ones. This genome's genes are matched to them by orthology.
Only part of this genome's gene assignments is listed here.
Class: Metabolism > Xenobiotics biodegradation and metabolism

Reactions:
- 1-Hydroxymethylnaphthalene => 1-Naphthaldehyde. 1-Hydroxymethylnaphthalene + NAD+ <=> 1-Naphthaldehyde + NADH + H+ (R06917, EC 1.1.1.1). Catalysed by acetaldehyde dehydrogenase / alcohol dehydrogenase: adhE (ACPBEH_05650).
- (2-Naphthyl)methanol => 2-Naphthaldehyde. (2-Naphthyl)methanol + NAD+ <=> 2-Naphthaldehyde + NADH + H+ (R06927, EC 1.1.1.1). Catalysed by acetaldehyde dehydrogenase / alcohol dehydrogenase: adhE.
